Organism: Micromonospora robiginosa. Proteins placed by automatic annotation (unreviewed entries).

Member: glycine hydroxymethyltransferase (EC 2.1.2.1). Genes: glyA (H1D33_22905, A0A7L6B2H7), glyA (H1D33_01215, A0A7L6B7J7)
  (6R)-5,10-methylene-5,6,7,8-tetrahydrofolate + glycine + H2O = (6S)-5,6,7,8-tetrahydrofolate + L-serine [RHEA:15481]
Member: methylenetetrahydrofolate reductase (NADH) (EC 1.5.1.54); methylenetetrahydrofolate reductase [NAD(P)H] (EC 1.5.1.20). Genes: metF (H1D33_28170, A0A7L6B622)
  (6S)-5-methyl-5,6,7,8-tetrahydrofolate + NAD(+) = (6R)-5,10-methylene-5,6,7,8-tetrahydrofolate + NADH + H(+) [RHEA:19821]
Member: methenyltetrahydrofolate cyclohydrolase (EC 3.5.4.9); methylenetetrahydrofolate dehydrogenase (NADP(+)) (EC 1.5.1.5). Genes: folD (H1D33_02320, A0A7L6B787)
  (6R)-5,10-methenyltetrahydrofolate + H2O = (6R)-10-formyltetrahydrofolate + H(+) [RHEA:23700]
  (6R)-5,10-methylene-5,6,7,8-tetrahydrofolate + NADP(+) = (6R)-5,10-methenyltetrahydrofolate + NADPH [RHEA:22812]

Pathway: tetrahydrofolate interconversion (one-carbon metabolism) in Micromonospora robiginosa.
